FMN biosynthesis in Pantoea rodasii

Class: Cofactor biosynthesis. Proteins placed by automatic annotation (unreviewed entries).

Sub-pathway: FMN from riboflavin (ATP route)
Step 1 of 1: riboflavin kinase (EC 2.7.1.26); FAD synthase (EC 2.7.7.2). Genes: PRCB_26585 (A0A2M9W5C9)
  riboflavin + ATP = FMN + ADP + H(+) [RHEA:14357]
  FMN + ATP + H(+) = FAD + diphosphate [RHEA:17237]
